A KEGG organism pathway
Organism: Rhodococcus qingshengii (Prokaryotes > Bacteria > Actinomycetota > Rhodococcus)
The steps and any description are KEGG's general ones. This genome's genes are matched to them by orthology.

Reactions:
* 2-Chloromaleylacetate => 2-Maleylacetate. 2-Chloromaleylacetate + NADH <=> 2-Maleylacetate + NAD+ + Cl- (R05355, EC 1.3.1.32). Catalysed by maleylacetate reductase: C1M55_04350, C1M55_29715.
* 1,3,4,6-Tetrachloro-1,4-cyclohexadiene => 2,4,5-Trichloro-2,5-cyclohexadiene-1-ol. 1,3,4,6-Tetrachloro-1,4-cyclohexadiene + H2O <=> 2,4,5-Trichloro-2,5-cyclohexadiene-1-ol + Hydrochloric acid (R05369, EC 3.8.1.5). Catalysed by haloalkane dehalogenase: C1M55_05860.
* 2,4,5-Trichloro-2,5-cyclohexadiene-1-ol => 2,5-Dichloro-2,5-cyclohexadiene-1,4-diol. 2,4,5-Trichloro-2,5-cyclohexadiene-1-ol + H2O <=> 2,5-Dichloro-2,5-cyclohexadiene-1,4-diol + Hydrochloric acid (R05370, EC 3.8.1.5). Catalysed by haloalkane dehalogenase: C1M55_05860.
* 2,5-Dichloro-carboxymethylenebut-2-en-4-olide => 2,5-Dichloro-4-oxohex-2-enedioate. 2,5-Dichloro-carboxymethylenebut-2-en-4-olide + H2O <=> 2,5-Dichloro-4-oxohex-2-enedioate (R06835, EC 3.1.1.45). Catalysed by carboxymethylenebutenolidase: C1M55_01570, C1M55_26690, C1M55_27540.
* 2,5-Dichloro-4-oxohex-2-enedioate => 2-Chloro-3-oxoadipate. 2,5-Dichloro-4-oxohex-2-enedioate + 2 NADH + 2 H+ <=> 2-Chloro-3-oxoadipate + Hydrochloric acid + 2 NAD+ (R06848, EC 1.3.1.32). Catalysed by maleylacetate reductase: C1M55_04350, C1M55_29715.
* Chloroacetic acid => Glycolate. Chloroacetic acid + H2O <=> Glycolate + Hydrochloric acid (R05287, EC 3.8.1.2, 3.8.1.3). Catalysed by 2-haloacid dehalogenase: C1M55_30415; haloacetate dehalogenase: C1M55_29115.
* cis-2-Chloro-4-carboxymethylenebut-2-en-1,4-olide => 2-Chloromaleylacetate. cis-2-Chloro-4-carboxymethylenebut-2-en-1,4-olide + H2O <=> 2-Chloromaleylacetate (R05511, EC 3.1.1.45). Catalysed by carboxymethylenebutenolidase: C1M55_01570, C1M55_26690, C1M55_27540.
* trans-4-Carboxymethylenebut-2-en-4-olide => 2-Maleylacetate. trans-4-Carboxymethylenebut-2-en-4-olide + H2O <=> 2-Maleylacetate (R06838, EC 3.1.1.45). Catalysed by carboxymethylenebutenolidase: C1M55_01570, C1M55_26690, C1M55_27540.
* 2,4-Dichlorophenol => 3,5-Dichlorocatechol. 2,4-Dichlorophenol + Oxygen + NADPH + H+ <=> 3,5-Dichlorocatechol + NADP+ + H2O (R03997, EC 1.14.13.20). Catalysed by 2,4-dichlorophenol 6-monooxygenase: C1M55_30810.
* 4-Chlorophenol => 4-Chlorocatechol. 4-Chlorophenol + Oxygen + NADPH + H+ <=> 4-Chlorocatechol + NADP+ + H2O (R05441, EC 1.14.13.20). Catalysed by 2,4-dichlorophenol 6-monooxygenase: C1M55_30810.
* 4-Chlorocatechol => 3-Chloro-cis,cis-muconate. 4-Chlorocatechol + Oxygen <=> 3-Chloro-cis,cis-muconate (R04258, EC 1.13.11.1). Catalysed by catechol 1,2-dioxygenase: catA (C1M55_27370).
* cis-4-Carboxymethylenebut-2-en-4-olide => 2-Maleylacetate. cis-4-Carboxymethylenebut-2-en-4-olide + H2O <=> 2-Maleylacetate (R03893, EC 3.1.1.45). Catalysed by carboxymethylenebutenolidase: C1M55_01570, C1M55_26690, C1M55_27540.
* 3-Chloro-cis,cis-muconate => Protoanemonin. 3-Chloro-cis,cis-muconate <=> Protoanemonin + Hydrochloric acid + CO2 (R05390, EC 5.5.1.1). Catalysed by muconate cycloisomerase: C1M55_27365.
* Protoanemonin => cis-Acetylacrylate. Protoanemonin + H2O <=> cis-Acetylacrylate (R05510, EC 3.1.1.45). Catalysed by carboxymethylenebutenolidase: C1M55_01570, C1M55_26690, C1M55_27540.
* beta-1,2,3,4,5,6-Hexachlorocyclohexane => beta-2,3,4,5,6-Pentachlorocyclohexanol. beta-1,2,3,4,5,6-Hexachlorocyclohexane + H2O <=> beta-2,3,4,5,6-Pentachlorocyclohexanol + Hydrochloric acid (R07669, EC 3.8.1.5). Catalysed by haloalkane dehalogenase: C1M55_05860.
* beta-2,3,4,5,6-Pentachlorocyclohexanol => beta-2,3,5,6-Tetrachloro-1,4-cyclohexanediol. beta-2,3,4,5,6-Pentachlorocyclohexanol + H2O <=> beta-2,3,5,6-Tetrachloro-1,4-cyclohexanediol + Hydrochloric acid (R07670, EC 3.8.1.5). Catalysed by haloalkane dehalogenase: C1M55_05860.
* Tetrachlorocatechol => Tetrachloro-cis,cis-muconate. Tetrachlorocatechol + Oxygen <=> Tetrachloro-cis,cis-muconate (R09134, EC 1.13.11.1). Catalysed by catechol 1,2-dioxygenase: catA.
* 2,3,5-Trichlorodienelactone => 2,3,5-Trichloromaleylacetate. 2,3,5-Trichlorodienelactone + H2O <=> 2,3,5-Trichloromaleylacetate (R09136, EC 3.1.1.45). Catalysed by carboxymethylenebutenolidase: C1M55_01570, C1M55_26690, C1M55_27540.
* 2,3,5-Trichloromaleylacetate => 2,4-Dichloro-3-oxoadipate. 2,3,5-Trichloromaleylacetate + 2 NADH + 2 H+ <=> 2,4-Dichloro-3-oxoadipate + 2 NAD+ + Hydrochloric acid (R09137, EC 1.3.1.32). Catalysed by maleylacetate reductase: C1M55_04350, C1M55_29715.
* 2,3,5-Trichloromaleylacetate => 2,4-Dichloro-3-oxoadipate. 2,3,5-Trichloromaleylacetate + 2 NADPH + 2 H+ <=> 2,4-Dichloro-3-oxoadipate + 2 NADP+ + Hydrochloric acid (R09138, EC 1.3.1.32). Catalysed by maleylacetate reductase: C1M55_04350, C1M55_29715.

Name of this pathway: Chlorocyclohexane and chlorobenzene degradation - Rhodococcus qingshengii
KEGG pathway rqi00361
Class: Metabolism > Xenobiotics biodegradation and metabolism
